Organism: Octadecabacter ascidiaceicola. Proteins placed by automatic annotation (unreviewed entries).

Sub-pathway: acetyl-CoA from acetate
Step 1 of 2: acetate kinase (EC 2.7.2.1). Genes: ackA (OCA8868_02969, A0A238KLA0)
  acetate + ATP = acetyl phosphate + ADP [RHEA:11352]

Pathway: acetyl-CoA biosynthesis (metabolic intermediate biosynthesis) in Octadecabacter ascidiaceicola.
